L-histidine degradation into L-glutamate in Salinicoccus sediminis

Class: Amino-acid degradation. Proteins placed by automatic annotation (unreviewed entries).

Sub-pathway: N-formimidoyl-L-glutamate from L-histidine
Step 1 of 3: histidine ammonia-lyase (EC 4.3.1.3). Genes: WN59_06535 (A0A0M2SLZ8)
  L-histidine = trans-urocanate + NH4(+) [RHEA:21232]
Step 2 of 3: urocanate hydratase (EC 4.2.1.49). Genes: hutU (WN59_06525, A0A0M2SJ10)
  4-imidazolone-5-propanoate = trans-urocanate + H2O [RHEA:13101]
Step 3 of 3: imidazolonepropionase (EC 3.5.2.7). Genes: hutI (WN59_06520, A0A0M2SKA4)
  4-imidazolone-5-propanoate + H2O = N-formimidoyl-L-glutamate [RHEA:23660]
